Pathway: Fc gamma R-mediated phagocytosis - Sus scrofa (pig)
KEGG pathway ssc04666
Organism: Sus scrofa (pig) (Eukaryotes > Animals > Mammals > Artiodactyla)
Genes are placed on KEGG's reference pathway by orthology. The organism may not use every step.
Class: Organismal Systems > Immune system

Phagocytosis plays an essential role in host-defense mechanisms through the uptake and destruction of infectious pathogens. Specialized cell types including macrophages, neutrophils, and monocytes take part in this process in higher organisms. After opsonization with antibodies (IgG), foreign extracellular materials are recognized by Fc gamma receptors. Cross-linking of Fc gamma receptors initiates a variety of signals mediated by tyrosine phosphorylation of multiple proteins, which lead through the actin cytoskeleton rearrangements and membrane remodeling to the formation of phagosomes. Nascent phagosomes undergo a process of maturation that involves fusion with lysosomes. The acquisition of lysosomal proteases and release of reactive oxygen species are crucial for digestion of engulfed materials in phagosomes.

Interactions and regulation (reference wiring, genes placed by orthology)
- PTPRC activates HCK/LYN by dephosphorylation.
- HCK/LYN activates FCGR1A, FCGR2A, FCGR3A and GAB2 by phosphorylation.
- GAB2 binds PIK3CD group (PIK3CD, PIK3CA, PIK3CB, PIK3CG, PIK3R3, PIK3R1, PIK3R2, PIK3R5).
- PIK3CD group activates PLCG1/PLCG2 by binding.
- PIK3CD group indirectly activates the complex of DNM2 + BIN1/AMPH.
- PIK3CD group activates Phosphatidylinositol-3,4,5-trisphosphate.
- Phosphatidylinositol-3,4,5-trisphosphate binds PLCG1/PLCG2.
- Phosphatidylinositol-3,4,5-trisphosphate activates PLD1/PLD2 and AKT1/AKT2/AKT3.
- Phosphatidylinositol-3,4,5-trisphosphate indirectly activates MYO10.
- AKT1/AKT2/AKT3 activates RPS6KB1/RPS6KB2.
- PLCG1/PLCG2 activates D-myo-Inositol 1,4,5-trisphosphate and Diacylglycerol.
- Diacylglycerol activates PRKCD/PRKCE.
- PRKCD/PRKCE inhibits MARCKS/MARCKSL1 by phosphorylation.
- PRKCD/PRKCE activates RAF1 and PLA2G6.
- RAF1 activates MAP2K1 by phosphorylation.
- MAP2K1 activates MAPK1/MAPK3 by phosphorylation.
- MAPK1/MAPK3 activates PLA2G4B group (PLA2G4B, PLA2G4F, PLA2G4E, PLA2G4A, PLA2G4D).
- PLA2G4B group activates Arachidonate.
- PLA2G6 activates Arachidonate.
- PLD1/PLD2 activates SPHK1/SPHK2.
- PLD1/PLD2 activates Phosphatidate.
- Phosphatidate activates PIP5K1C/PIP5K1A/PIP5K1B and PLPP2/PLPP3/PLPP1.
- PLPP2/PLPP3/PLPP1 activates Diacylglycerol.
- PIP5K1C/PIP5K1A/PIP5K1B activates 1-Phosphatidyl-D-myo-inositol 4,5-bisphosphate.
- 1-Phosphatidyl-D-myo-inositol 4,5-bisphosphate binds SCIN (indirect effect).
- 1-Phosphatidyl-D-myo-inositol 4,5-bisphosphate activates WAS.
- WAS activates ACTR2 group (ACTR2, ACTR3B, ACTR3, ARPC5L, ARPC5, ARPC4, ARPC3, ARPC1A, ARPC1B, ARPC2).
- SPHK1/SPHK2 activates Sphingosine 1-phosphate.
- FCGR3A binds SYK.
- FCGR3A binds CRK/CRKL (indirect effect).
- SYK activates PIK3CD group and PLCG1/PLCG2 by phosphorylation.
- SYK indirectly activates PLD1/PLD2, ARF6 and VAV3/VAV2/VAV1.
- ARF6 activates PLD1/PLD2 and PIP5K1C/PIP5K1A/PIP5K1B.
- VAV3/VAV2/VAV1 activates RAC1/RAC2.
- VAV3/VAV2/VAV1 indirectly activates CDC42.
- CDC42 activates the complex of WAS + VASP.
- RAC1/RAC2 activates PIP5K1C/PIP5K1A/PIP5K1B and PAK1.
- RAC1/RAC2 indirectly activates WASF1 group (WASF1, WASF2, WASF3, 110256054 [WASF1]) and ARF6.
- WASF1 group activates ACTR2 group.
- PAK1 activates LIMK1/LIMK2 by phosphorylation.
- LIMK1/LIMK2 inhibits CFL1/CFL2 by phosphorylation.
- CRK/CRKL activates DOCK1 by binding.
- DOCK1 activates RAC1/RAC2.
- FCGR2A binds SYK.
- FCGR2A binds CRK/CRKL (indirect effect).
- FCGR1A binds SYK.
- FCGR1A binds CRK/CRKL (indirect effect).
- FCGR2B binds INPP5D/INPPL1.
- LAT binds PIK3CD group.
- 100038328 [IGH]/396781 [IGH] activates FCGR1A, FCGR2A and FCGR3A by binding.
- Calcium cation activates PRKCA/PRKCB/PRKCG and SCIN.
- PRKCA/PRKCB/PRKCG activates PLA2G6 and NCF1.
- ASAP2/ASAP3/ASAP1 activates ARF6.

Genes
- PIP5K1C (100521362): phosphatidylinositol 4-phosphate 5-kinase type-1 gamma isoform X1 [K00889; EC 2.7.1.68]
- PIP5K1A (100624272): phosphatidylinositol 4-phosphate 5-kinase type-1 alpha [K00889; EC 2.7.1.68]
- PIP5K1B (102167387): phosphatidylinositol 4-phosphate 5-kinase type-1 beta isoform X1 [K00889; EC 2.7.1.68]
- PIK3CD (100518131): phosphatidylinositol 4,5-bisphosphate 3-kinase catalytic subunit delta isoform isoform X1 [K00922; EC 2.7.1.153]
- PIK3CA (100621789): phosphatidylinositol 4,5-bisphosphate 3-kinase catalytic subunit alpha isoform [K00922; EC 2.7.1.153]
- PIK3CB (100622559): phosphatidylinositol 4,5-bisphosphate 3-kinase catalytic subunit beta isoform isoform X1 [K00922; EC 2.7.1.153]
- PIK3CG (396979): phosphatidylinositol 4,5-bisphosphate 3-kinase catalytic subunit gamma isoform [K00922; EC 2.7.1.153]
- PLPP2 (100233200): phospholipid phosphatase 2 [K01080; EC 3.1.3.4, 3.1.3.113, 3.1.3.114, 3.1.3.115]
- PLPP3 (100512419): phospholipid phosphatase 3 isoform X1 [K01080; EC 3.1.3.4, 3.1.3.113, 3.1.3.114, 3.1.3.115]
- PLPP1 (100515451): phospholipid phosphatase 1 isoform X4 [K01080; EC 3.1.3.4, 3.1.3.113, 3.1.3.114, 3.1.3.115]
- PLD1 (100519446): phospholipase D1 [K01115; EC 3.1.4.4]
- PLD2 (414900): phospholipase D2 [K01115; EC 3.1.4.4]
- PLCG1 (100152497): 1-phosphatidylinositol 4,5-bisphosphate phosphodiesterase gamma-1 isoform X1 [K01116; EC 3.1.4.11]
- PIK3R3 (100511937): phosphatidylinositol 3-kinase regulatory subunit gamma isoform X1 [K02649]
- PIK3R1 (100623707): phosphatidylinositol 3-kinase regulatory subunit alpha isoform X2 [K02649]
- PIK3R2 (100739510): phosphatidylinositol 3-kinase regulatory subunit beta [K02649]
- PIK3R5 (396851): phosphoinositide 3-kinase regulatory subunit 5 [K02649]
- PRKCA (397184): LOW QUALITY PROTEIN: protein kinase C alpha type [K02677; EC 2.7.11.13]
- INPP5D (100526019): phosphatidylinositol 3,4,5-trisphosphate 5-phosphatase 1 isoform X1 [K03084; EC 3.1.3.86]
- RAF1 (100737448): RAF proto-oncogene serine/threonine-protein kinase isoform X1 [K04366; EC 2.7.11.1]
- MAP2K1 (100233191): dual specificity mitogen-activated protein kinase kinase 1 [K04368; EC 2.7.12.2]
- MAPK1 (100153927): mitogen-activated protein kinase 1 [K04371; EC 2.7.11.24]
- MAPK3 (445013): mitogen-activated protein kinase 3 [K04371; EC 2.7.11.24]
- RAC1 (100627149): ras-related C3 botulinum toxin substrate 1 [K04392]
- CDC42 (780428): cell division control protein 42 homolog [K04393]
- PAK1 (100525766): serine/threonine-protein kinase PAK 1 [K04409; EC 2.7.11.1]
- CRK (100192444): adapter molecule crk [K04438]
- CRKL (100525363): crk-like protein [K04438]
- AKT1 (100126861): RAC-alpha serine/threonine-protein kinase [K04456; EC 2.7.11.1]
- AKT2 (100127478): RAC-beta serine/threonine-protein kinase [K04456; EC 2.7.11.1]
- AKT3 (100513811): RAC-gamma serine/threonine-protein kinase [K04456; EC 2.7.11.1]
- RPS6KB1 (100127158): ribosomal protein S6 kinase beta-1 isoform X1 [K04688; EC 2.7.11.1]
- RPS6KB2 (100512153): ribosomal protein S6 kinase beta-2 isoform X1 [K04688; EC 2.7.11.1]
- SPHK1 (100519210): sphingosine kinase 1 isoform X1 [K04718; EC 2.7.1.91]
- SPHK2 (100738292): LOW QUALITY PROTEIN: sphingosine kinase 2 [K04718; EC 2.7.1.91]
- VAV3 (100151826): LOW QUALITY PROTEIN: guanine nucleotide exchange factor VAV3 [K05730]
- VAV2 (100151931): guanine nucleotide exchange factor VAV2 isoform X1 [K05730]
- VAV1 (100519821): proto-oncogene vav [K05730]
- LIMK1 (100627618): LIM domain kinase 1 isoform X1 [K05743; EC 2.7.11.1]
- LIMK2 (100156359): LIM domain kinase 2 isoform X2 [K05744; EC 2.7.11.1]
- WAS (445527): wiskott-Aldrich syndrome protein [K05747]
- WASF2 (100512789): wiskott-Aldrich syndrome protein family member 2 [K05748]
- WASF1 (100154562): wiskott-Aldrich syndrome protein family member 1 isoform X1 [K05753]
- 110256054: LOW QUALITY PROTEIN: wiskott-Aldrich syndrome protein family member 1-like [K05753]
- ARPC5L (100154462): actin-related protein 2/3 complex subunit 5-like protein [K05754]
- ARPC5 (100174965): actin-related protein 2/3 complex subunit 5 [K05754]
- ARPC4 (100155875): actin-related protein 2/3 complex subunit 4 [K05755]
- ARPC3 (100154518): actin-related protein 2/3 complex subunit 3 [K05756]
- ARPC1A (100174963): actin-related protein 2/3 complex subunit 1A [K05757]
- ARPC1B (100174964): actin-related protein 2/3 complex subunit 1B [K05757]
- ARPC2 (100153175): actin-related protein 2/3 complex subunit 2 [K05758]
- CFL1 (445532): cofilin-1 [K05765]
- CFL2 (497233): cofilin-2 [K05765]
- SCIN (100512981): adseverin [K05768]
- LYN (100152890): tyrosine-protein kinase Lyn isoform X1 [K05854; EC 2.7.10.2]
- SYK (100125540): tyrosine-protein kinase SYK [K05855; EC 2.7.10.2]
- PLCG2 (100518663): 1-phosphatidylinositol 4,5-bisphosphate phosphodiesterase gamma-2 isoform X1 [K05859; EC 3.1.4.11]
- PRKCD (100622955): protein kinase C delta type isoform X2 [K06068; EC 2.7.11.13]
- WASF3 (100155782): wiskott-Aldrich syndrome protein family member 3 isoform X1 [K06083]
- VASP (110261011): vasodilator-stimulated phosphoprotein isoform X1 [K06274]
- FCGR3A (397684): low affinity immunoglobulin gamma Fc region receptor III precursor [K06463]
- FCGR2A (110260307): low affinity immunoglobulin gamma Fc region receptor II-b-like isoform X1 [K06472]
- PTPRC (100522631): LOW QUALITY PROTEIN: receptor-type tyrosine-protein phosphatase C [K06478; EC 3.1.3.48]
- FCGR1A (613130): high affinity immunoglobulin gamma Fc receptor I precursor [K06498]
- 100038328: immunoglobulin heavy variable 3-23 [K06856]
- 396781: IgG heavy chain precursor [K06856]
- LAT (100517816): linker for activation of T-cells family member 1 [K07362]
- RAC2 (100621675): ras-related C3 botulinum toxin substrate 2 isoform X1 [K07860]
- ARF6 (780425): ADP-ribosylation factor 6 [K07941]
- NCF1 (100134857): neutrophil cytosol factor 1 [K08011]
- GAB2 (100513609): GRB2-associated-binding protein 2 [K08091]
- HCK (100526085): tyrosine-protein kinase HCK isoform X1 [K08893; EC 2.7.10.2]
- ASAP2 (100513350): arf-GAP with SH3 domain, ANK repeat and PH domain-containing protein 2 isoform X1 [K12488]
- ASAP3 (100626125): LOW QUALITY PROTEIN: arf-GAP with SH3 domain, ANK repeat and PH domain-containing protein 3 [K12488]
- ASAP1 (106509950): arf-GAP with SH3 domain, ANK repeat and PH domain-containing protein 1 isoform X1 [K12488]
- MYO10 (396902): unconventional myosin-X [K12559]
- FCGR2B (613131): low affinity immunoglobulin gamma Fc region receptor II-b precursor [K12560]
- MARCKS (100517207): myristoylated alanine-rich C-kinase substrate [K12561]
- BIN1 (100037305): myc box-dependent-interacting protein 1 [K12562]
- AMPH (100626324): amphiphysin [K12562]
- MARCKSL1 (100628001): MARCKS-related protein [K13536]
- DOCK1 (100524831): LOW QUALITY PROTEIN: dedicator of cytokinesis protein 1 [K13708]
- INPPL1 (100462718): phosphatidylinositol 3,4,5-trisphosphate 5-phosphatase 2 [K15909; EC 3.1.3.86]
- PLA2G4B (100152927): cytosolic phospholipase A2 beta [K16342; EC 3.1.1.4]
- PLA2G4F (100513834): cytosolic phospholipase A2 zeta [K16342; EC 3.1.1.4]
- PLA2G4E (100514811): cytosolic phospholipase A2 epsilon isoform X1 [K16342; EC 3.1.1.4]
- PLA2G4A (100520687): cytosolic phospholipase A2 [K16342; EC 3.1.1.4]
- PLA2G4D (102162529): cytosolic phospholipase A2 delta [K16342; EC 3.1.1.4]
- PLA2G6 (100514711): 85/88 kDa calcium-independent phospholipase A2 isoform X2 [K16343; EC 3.1.1.4]
- ACTR2 (100174962): actin-related protein 2 [K17260]
- PRKCE (100524932): protein kinase C epsilon type isoform X1 [K18050; EC 2.7.11.13]
- ACTR3B (102159531): actin-related protein 3B isoform X1 [K18584]
- ACTR3 (396738): actin-related protein 3 [K18584]
- PRKCB (100522792): protein kinase C beta type isoform X1 [K19662; EC 2.7.11.13]
- PRKCG (100518074): protein kinase C gamma type isoform X3 [K19663; EC 2.7.11.13]
- DNM2 (100622538): dynamin-2 isoform X1 [K23484; EC 3.6.5.5]
